AGORA2 Acidaminobacter hydrogenoformans DSM 2784: Fatty acid oxidation
Organism: Acidaminobacter hydrogenoformans DSM 2784
8 reactions and 6 genes.

1. acetyl-CoA C-acyltransferase (butanoyl-CoA) (r) (ACACT2r), EC 2.3.1.16
   Acetyl-CoA + Butanoyl-CoA <-> 3-Oxohexanoyl-CoA + CoA  (cytosol)
   Genes: (BLP63_RS12235 or BLP63_RS06605 or BLP63_RS11355) or (BLP63_RS06605 or BLP63_RS12235 or BLP63_RS11355)

2. acetyl-CoA C-acyltransferase (hexanoyl-CoA) (r) (ACACT3r), EC 2.3.1.16
   Acetyl-CoA + Hexanoyl-CoA (n-C6:0CoA) <-> 3-Oxooctanoyl-CoA + CoA  (cytosol)
   Genes: BLP63_RS11355 or BLP63_RS06605 or BLP63_RS12235

3. acetyl-CoA C-acyltransferase (octanoyl-CoA) (r) (ACACT4r), EC 2.3.1.16
   Acetyl-CoA + Octanoyl-CoA (n-C8:0CoA) <-> 3-Oxodecanoyl-CoA + CoA  (cytosol)
   Genes: BLP63_RS11355 or BLP63_RS12235 or BLP63_RS06605

4. acetyl-CoA C-acyltransferase (decanoyl-CoA) (r) (ACACT5r), EC 2.3.1.16
   Acetyl-CoA + Decanoyl-CoA (n-C10:0CoA) <-> 3-Oxododecanoyl-CoA + CoA  (cytosol)
   Genes: BLP63_RS11355 or BLP63_RS12235 or BLP63_RS06605

5. acetyl-CoA C-acyltransferase (dodecanoyl-CoA) (r) (ACACT6r), EC 2.3.1.16
   Acetyl-CoA + Dodecanoyl-CoA (n-C12:0CoA) <-> 3-Oxotetradecanoyl-CoA + CoA  (cytosol)
   Genes: BLP63_RS06605 or BLP63_RS12235 or BLP63_RS11355

6. acetyl-CoA C-acyltransferase (tetradecanoyl-CoA) (r) (ACACT7r), EC 2.3.1.16
   Acetyl-CoA + Tetradecanoyl-CoA (n-C14:0CoA) <-> 3-oxopalmitoyl-CoA(4-) + CoA  (cytosol)
   Genes: BLP63_RS11355 or BLP63_RS06605 or BLP63_RS12235

7. Acetyl Coenzyme A Acp Transacylase (ACOATA), EC 2.3.1.38
   acyl carrier protein + Acetyl-CoA <-> Acetyl-ACP + CoA  (cytosol)
   Genes: BLP63_RS02340 and BLP63_RS02360

8. Malonyl Coenzyme A-Acp Transacylase (MCOATA), EC 2.3.1.85
   acyl carrier protein + Malonyl-CoA <-> CoA + Malonyl-[acyl-carrier protein]  (cytosol)
   Genes: BLP63_RS02355